Organism: Hyaloscypha bicolor E. Proteins placed by automatic annotation (unreviewed entries).

Other members. Genes: K444DRAFT_525918 (A0A2J6TDY7)

Pathway: D-xylose degradation (carbohydrate metabolism) in Hyaloscypha bicolor E.
